Neisseria gonorrhoeae WHO F

Carbohydrate-active enzymes of this genome, by CAZy family (locus or protein name [GenBank protein]).
Taxonomy ID: 485
Lineage: cellular organisms; Bacteria; Pseudomonadati; Pseudomonadota; Betaproteobacteria; Neisseriales; Neisseriaceae; Neisseria
Glycoside Hydrolases (GH) in 12 proteins; GlycosylTransferases (GT) in 27 proteins; Carbohydrate Esterases (CE) in 1 proteins; Carbohydrate-Binding Modules (CBM) in 3 proteins

GH3 (1): WHOF_00147C (NagZ) [SBQ18283.1]
GH23 (2): WHOF_02487C (SlT) [SBQ23760.1]; WHOF_01201C [SBQ20974.1]
GH23+CBM50+CBM50 (1): WHOF_00646C (MltD) [SBQ19551.1]
GH65 (3): WHOF_01831C (Kojp_2) (fragment) [SBQ22425.1]; WHOF_01829C (Kojp_1) (fragment) [SBQ22419.1]; WHOF_01830C (TrepP) (fragment) [SBQ22421.1]
GH102 (1): WHOF_02377C (MltA) [SBQ23578.1]
GH103 (1): WHOF_00665 (MltB) [SBQ19606.1]
GHnc (3): WHOF_01687 [SBQ22102.1]; WHOF_00850 [SBQ20089.1]; WHOF_02009 [SBQ22844.1]
GT2 (6): WHOF_02510 (Pgac_2) (fragment) [SBQ23792.1]; WHOF_01308 (Pgac_1) (fragment) [SBQ21224.1]; WHOF_01551 (LgtF) [SBQ21760.1]; WHOF_00223 [SBQ18421.1]; WHOF_02511 (fragment) [SBQ23793.1]; WHOF_02506 (KfoC) [SBQ23788.1]
GT4 (8): WHOF_02420C (MfpsA) [SBQ23647.1]; WHOF_00446C (PimB) (fragment) [SBQ18971.1]; WHOF_02047 (fragment) [SBQ22942.1]; WHOF_02048 (fragment) [SBQ22946.1]; WHOF_00447C (fragment) [SBQ18973.1]; WHOF_01552 (MshA) [SBQ21761.1]; WHOF_00092C [SBQ18189.1]; WHOF_00093C [SBQ18191.1]
GT8 (2): WHOF_02509 (Lgtc_2) (fragment) [SBQ23791.1]; WHOF_02508 (Lgtc_1) (fragment) [SBQ23790.1]
GT9 (2): WHOF_02247 (RfaC) [SBQ23392.1]; WHOF_01119C (RfaF) [SBQ20776.1]
GT19 (1): WHOF_02073C (LpxB) [SBQ22999.1]
GT25 (2): WHOF_02512 (Lex1_2) [SBQ23794.1]; WHOF_02507 (Lex1_1) [SBQ23789.1]
GT28 (1): WHOF_01790C (MurG) [SBQ22343.1]
GT30 (1): WHOF_02227 (WaaA) [SBQ23354.1]
GT51 (2): WHOF_01865 (MtgA) [SBQ22502.1]; WHOF_00106 (MrcA) [SBQ18214.1]
GT52 (1): WHOF_01257C (LsT) [SBQ21103.1]
GT119 (1): WHOF_01791C (FtsW) [SBQ22345.1]
CE11 (1): WHOF_02396C (LpxC) [SBQ23609.1]
CBM50 (2): WHOF_02179 [SBQ23248.1]; WHOF_01223C (NlpD) [SBQ21025.1]